Photosynthesis > photophosphorylation > chlororespiration > NADH dehydrogenase-like (NDH) complex
Saccharum spontaneum, MapMan bin assignment (PLAZA 5.0)

Identifier: 1.1.8.1
Parent bin: Photosynthesis > photophosphorylation > chlororespiration
Child terms with annotated genes: Photosynthesis > photophosphorylation > chlororespiration > NADH dehydrogenase-like (NDH) complex > subcomplex A (14); Photosynthesis > photophosphorylation > chlororespiration > NADH dehydrogenase-like (NDH) complex > subcomplex B (18); Photosynthesis > photophosphorylation > chlororespiration > NADH dehydrogenase-like (NDH) complex > lumen subcomplex L (12); Photosynthesis > photophosphorylation > chlororespiration > NADH dehydrogenase-like (NDH) complex > electron donor-binding subcomplex E (10); Photosynthesis > photophosphorylation > chlororespiration > NADH dehydrogenase-like (NDH) complex > assembly and maintenance (47)

Photosynthesis > photophosphorylation > chlororespiration > NADH dehydrogenase-like (NDH) complex > subcomplex A (14):
- Sspon.03G0026050-2C
- Sspon.02G0014850-3C
- Sspon.05G0006250-3C
- Sspon.02G0014850-1A
- Sspon.05G0006250-1A
- Sspon.02G0014850-4D
- Sspon.05G0006250-2B
- Sspon.03G0026050-1B
- Sspon.03G0039500-2D
- Sspon.02G0014850-2B
- Sspon.03G0039500-1P
- Sspon.03G0039500-1C
- Sspon.03G0026050-3D
- Sspon.05G0024280-3D

Photosynthesis > photophosphorylation > chlororespiration > NADH dehydrogenase-like (NDH) complex > subcomplex B (18):
Sspon.03G0027660-2C, Sspon.05G0010200-1A, Sspon.01G0003190-1A, Sspon.05G0010200-2B, Sspon.06G0007870-2B, Sspon.01G0003190-2B, Sspon.03G0027660-1B, Sspon.01G0003190-1P, Sspon.02G0007440-4D, Sspon.05G0010200-4D, Sspon.06G0007870-3C, Sspon.06G0007870-1A, Sspon.04G0003540-2C, Sspon.05G0010200-3C, Sspon.06G0007870-1P, Sspon.01G0003190-3C, Sspon.02G0007440-2B, Sspon.04G0003540-1A

Photosynthesis > photophosphorylation > chlororespiration > NADH dehydrogenase-like (NDH) complex > lumen subcomplex L (12):
- Sspon.01G0007240-2B
- Sspon.02G0026480-1A
- Sspon.02G0026480-2B
- Sspon.04G0003270-1A
- Sspon.04G0003270-3C
- Sspon.04G0009750-1A
- Sspon.04G0009750-2B
- Sspon.04G0009750-3C
- Sspon.04G0009750-4D
- Sspon.07G0016410-1P
- Sspon.07G0016410-2B
- Sspon.07G0016410-3C

Photosynthesis > photophosphorylation > chlororespiration > NADH dehydrogenase-like (NDH) complex > electron donor-binding subcomplex E (10):
Sspon.05G0034610-2D, Sspon.02G0027410-3C, Sspon.02G0027410-2B, Sspon.05G0016170-2B, Sspon.06G0000700-2B, Sspon.02G0034140-1B, Sspon.06G0000700-1A, Sspon.05G0016170-1A, Sspon.02G0027410-1A, Sspon.02G0034140-2C

Photosynthesis > photophosphorylation > chlororespiration > NADH dehydrogenase-like (NDH) complex > assembly and maintenance (47):
Sspon.01G0008510-1P, Sspon.01G0006560-4D, Sspon.01G0033710-2B, Sspon.02G0016930-2B, Sspon.01G0033710-1P, Sspon.05G0006980-1A, Sspon.01G0000990-2B, Sspon.08G0024130-2D, Sspon.03G0041250-1C, Sspon.03G0005750-1A, Sspon.04G0021090-2D, Sspon.01G0006560-2B, Sspon.07G0010360-3D, Sspon.02G0014890-4D, Sspon.07G0010360-2B, Sspon.02G0016930-1A, Sspon.02G0014890-2B, Sspon.05G0022750-1B, Sspon.02G0014890-1A, Sspon.01G0033710-1A, Sspon.05G0022750-2D, Sspon.01G0000990-1A, Sspon.04G0034020-1C, Sspon.01G0038250-1P, Sspon.03G0005750-1P,
Sspon.01G0000990-3C, Sspon.02G0014890-3C, Sspon.03G0005750-2D, Sspon.06G0010510-1A, Sspon.01G0038250-2D, Sspon.03G0041240-1C, Sspon.02G0050640-1C, Sspon.04G0021080-1A, Sspon.01G0006560-3C, Sspon.01G0006560-1A, Sspon.02G0019040-2D, Sspon.04G0021090-1A, Sspon.04G0021080-2B, Sspon.05G0006980-3D, Sspon.08G0024130-1P, Sspon.01G0033710-3D, Sspon.02G0019040-1A, Sspon.01G0000990-4D, Sspon.03G0041240-2D, Sspon.05G0006980-2C, Sspon.08G0024130-1B, Sspon.01G0033710-2P
